Aminoacyl-tRNA biosynthesis - Apaloderma vittatum (bar-tailed trogon)
KEGG pathway avit00970
Organism: Apaloderma vittatum (bar-tailed trogon) (Eukaryotes > Animals > Birds > other Telluraves)
The steps and any description are KEGG's general ones. This genome's genes are matched to them by orthology.
Only part of this genome's gene assignments is listed here.
Class: Genetic Information Processing > Translation

## Reactions
L-Tyrosine => L-Tyrosyl-tRNA(Tyr). ATP + L-Tyrosine + tRNA(Tyr) <=> AMP + Diphosphate + L-Tyrosyl-tRNA(Tyr) (R02918, EC 6.1.1.1). Catalysed by tyrosyl-tRNA synthetase: YARS1 (104280184).
L-Alanine => L-Alanyl-tRNA. ATP + L-Alanine + tRNA(Ala) <=> AMP + Diphosphate + L-Alanyl-tRNA (R03038, EC 6.1.1.7). Catalysed by alanyl-tRNA synthetase: AARS2 (104272074), AARS1 (104275185).
L-Arginine => L-Arginyl-tRNA(Arg). ATP + L-Arginine + tRNA(Arg) <=> AMP + Diphosphate + L-Arginyl-tRNA(Arg) (R03646, EC 6.1.1.19). Catalysed by arginyl-tRNA synthetase: RARS2 (104272222), RARS1 (104278070).
L-Asparagine => L-Asparaginyl-tRNA(Asn). ATP + L-Asparagine + tRNA(Asn) <=> AMP + Diphosphate + L-Asparaginyl-tRNA(Asn) (R03648, EC 6.1.1.22). Catalysed by asparaginyl-tRNA synthetase: NARS1 (104267687).
L-Asparaginyl-tRNA(Asn) => L-Aspartyl-tRNA(Asn). L-Asparaginyl-tRNA(Asn) + L-Glutamate + Orthophosphate + ADP <=> L-Aspartyl-tRNA(Asn) + L-Glutamine + ATP + H2O (R04212, EC 6.3.5.6). Catalysed by aspartyl-tRNA(Asn)/glutamyl-tRNA(Gln) amidotransferase subunit A: QRSL1 (104268358); aspartyl-tRNA(Asn)/glutamyl-tRNA(Gln) amidotransferase subunit B: GATB (104276675); aspartyl-tRNA(Asn)/glutamyl-tRNA(Gln) amidotransferase subunit C: GATC (104267800).
L-Cysteine => L-Cysteinyl-tRNA(Cys). ATP + L-Cysteine + tRNA(Cys) <=> AMP + Diphosphate + L-Cysteinyl-tRNA(Cys) (R03650, EC 6.1.1.16). Catalysed by cysteinyl-tRNA synthetase: CARS2 (104268444), CARS1 (104271542).
L-Glutamine => Glutaminyl-tRNA. ATP + L-Glutamine + tRNA(Gln) <=> AMP + Diphosphate + Glutaminyl-tRNA (R03652, EC 6.1.1.18). Catalysed by glutaminyl-tRNA synthetase: QARS1 (104279563).
Glutaminyl-tRNA => L-Glutamyl-tRNA(Gln). Glutaminyl-tRNA + L-Glutamate + Orthophosphate + ADP <=> L-Glutamyl-tRNA(Gln) + L-Glutamine + ATP + H2O (R03905, EC 6.3.5.7). Catalysed by aspartyl-tRNA(Asn)/glutamyl-tRNA(Gln) amidotransferase subunit A: QRSL1; aspartyl-tRNA(Asn)/glutamyl-tRNA(Gln) amidotransferase subunit B: GATB; aspartyl-tRNA(Asn)/glutamyl-tRNA(Gln) amidotransferase subunit C: GATC.
Glycine => Glycyl-tRNA(Gly). ATP + Glycine + tRNA(Gly) <=> AMP + Diphosphate + Glycyl-tRNA(Gly) (R03654, EC 6.1.1.14). Catalysed by glycyl-tRNA synthetase: GARS1 (104267050).
L-Histidine => L-Histidyl-tRNA(His). ATP + L-Histidine + tRNA(His) <=> AMP + Diphosphate + L-Histidyl-tRNA(His) (R03655, EC 6.1.1.21). Catalysed by histidyl-tRNA synthetase: 104275548.
L-Isoleucine => L-Isoleucyl-tRNA(Ile). ATP + L-Isoleucine + tRNA(Ile) <=> AMP + Diphosphate + L-Isoleucyl-tRNA(Ile) (R03656, EC 6.1.1.5). Catalysed by isoleucyl-tRNA synthetase: IARS2 (104267482), IARS1 (104273369).
L-Leucine => L-Leucyl-tRNA. ATP + L-Leucine + tRNA(Leu) <=> AMP + Diphosphate + L-Leucyl-tRNA (R03657, EC 6.1.1.4). Catalysed by leucyl-tRNA synthetase: 104273196, LARS1 (104274105).
L-Lysine => L-Lysyl-tRNA. ATP + L-Lysine + tRNA(Lys) <=> AMP + Diphosphate + L-Lysyl-tRNA (R03658, EC 6.1.1.6). Catalysed by lysyl-tRNA synthetase, class II: KARS1 (104267220).
L-Methionyl-tRNA + 10-Formyltetrahydrofolate <=> Tetrahydrofolate + N-Formylmethionyl-tRNA (R03940, EC 2.1.2.9). Catalysed by methionyl-tRNA formyltransferase: MTFMT (104275010).
L-Phenylalanine => L-Phenylalanyl-tRNA(Phe). ATP + L-Phenylalanine + tRNA(Phe) <=> AMP + Diphosphate + L-Phenylalanyl-tRNA(Phe) (R03660, EC 6.1.1.20). Catalysed by phenylalanyl-tRNA synthetase alpha chain: FARS2 (104272329); phenylalanyl-tRNA synthetase beta chain: FARSB (104273828).
L-Proline => L-Prolyl-tRNA(Pro). ATP + L-Proline + tRNA(Pro) <=> AMP + Diphosphate + L-Prolyl-tRNA(Pro) (R03661, EC 6.1.1.15). Catalysed by bifunctional glutamyl/prolyl-tRNA synthetase: 104267485.
L-Threonine => L-Threonyl-tRNA(Thr). ATP + L-Threonine + tRNA(Thr) <=> AMP + Diphosphate + L-Threonyl-tRNA(Thr) (R03663, EC 6.1.1.3). Catalysed by threonyl-tRNA synthetase: 104267858, TARS1 (104280623).
L-Tryptophan => L-Tryptophanyl-tRNA(Trp). ATP + L-Tryptophan + tRNA(Trp) <=> AMP + Diphosphate + L-Tryptophanyl-tRNA(Trp) (R03664, EC 6.1.1.2). Catalysed by tryptophanyl-tRNA synthetase: WARS1 (104272410), WARS2 (104281331).
L-Aspartate => L-Aspartyl-tRNA(Asp). tRNA(Asp) + L-Aspartate + ATP <=> L-Aspartyl-tRNA(Asp) + Diphosphate + AMP (R05577, EC 6.1.1.12). Catalysed by aspartyl-tRNA synthetase: DARS2 (104281320); aspartyl-tRNA synthetase: DARS1 (104268741).
L-Glutamate => L-Glutamyl-tRNA(Glu). tRNA(Glu) + L-Glutamate + ATP <=> L-Glutamyl-tRNA(Glu) + Diphosphate + AMP (R05578, EC 6.1.1.17). Catalysed by glutamyl-tRNA synthetase: EARS2 (104277726); bifunctional glutamyl/prolyl-tRNA synthetase: 104267485.
L-Seryl-tRNA(Sec) => O-Phosphoseryl-tRNA(Sec). L-Seryl-tRNA(Sec) + ATP <=> O-Phosphoseryl-tRNA(Sec) + ADP (R08223, EC 2.7.1.164). Catalysed by O-phosphoseryl-tRNA(Sec) kinase: PSTK (104267664).
O-Phosphoseryl-tRNA(Sec) => L-Selenocysteinyl-tRNA(Sec). O-Phosphoseryl-tRNA(Sec) + Selenophosphoric acid + H2O <=> L-Selenocysteinyl-tRNA(Sec) + 2 Orthophosphate (R08224, EC 2.9.1.2). Catalysed by O-phospho-L-seryl-tRNASec:L-selenocysteinyl-tRNA synthase: SEPSECS (104272730).
